Proteasomal Pup-dependent pathway in Corynebacterium camporealensis

Class: Protein degradation. Proteins placed by automatic annotation (unreviewed entries).

Other members. Genes: pafA (UL81_05990, A0A0F6QW20), pup (UL81_05995, A0A0F6QYC1)
